Regulon: Zpz_sc02755.1.g00070.1.am.mk targets (part 8 of 8)
Species: Zoysia pacifica
Database: PlantRegMap
Method: promoter motif matches that lie in conserved elements or pass the FunTFBS conservation filter

Targets with a motif in a conserved element, continued:
Zpz_sc02243.1.g00190.1.sm.mkhc, Zpz_sc00839.1.g00030.1.sm.mkhc, Zpz_sc01314.1.g00010.1.am.mk, Zpz_sc03726.1.g00030.1.sm.mkhc, Zpz_sc02364.1.g00030.1.am.mk, Zpz_sc01027.1.g00210.1.am.mk, Zpz_sc00883.1.g00150.1.sm.mk, Zpz_sc02062.1.g00030.1.am.mk, Zpz_sc00016.1.g00680.1.am.mkhc, Zpz_sc02996.1.g00110.1.sm.mkhc, Zpz_sc00039.1.g00850.1.am.mk, Zpz_sc00724.1.g00040.1.am.mk, Zpz_sc03491.1.g00050.1.am.mkhc, Zpz_sc00908.1.g00110.1.sm.mk, Zpz_sc01857.1.g00080.1.sm.mk, Zpz_sc01933.1.g00080.1.sm.mk, Zpz_sc00001.1.g01570.1.am.mk, Zpz_sc00298.1.g00220.1.sm.mkhc, Zpz_sc00234.1.g00470.1.sm.mkhc, Zpz_sc01230.1.g00200.1.sm.mk, Zpz_sc00446.1.g00120.1.am.mk, Zpz_sc00266.1.g00380.1.sm.mkhc, Zpz_sc01524.1.g00050.1.am.mk, Zpz_sc00940.1.g00050.1.sm.mkhc, Zpz_sc00461.1.g00200.1.am.mk,
Zpz_sc00375.1.g00150.1.sm.mkhc, Zpz_sc00666.1.g00010.1.sm.mkhc, Zpz_sc01749.1.g00060.1.am.mk, Zpz_sc00003.1.g01110.1.am.mkhc, Zpz_sc03496.1.g00060.1.sm.mkhc, Zpz_sc01112.1.g00090.1.sm.mkhc, Zpz_sc01092.1.g00100.1.sm.mk, Zpz_sc02083.1.g00080.1.sm.mkhc, Zpz_sc00889.1.g00150.1.sm.mkhc, Zpz_sc02363.1.g00090.1.am.mk, Zpz_sc00029.1.g00350.1.am.mk, Zpz_sc00125.1.g00340.1.sm.mkhc, Zpz_sc00336.1.g00280.1.sm.mkhc, Zpz_sc00381.1.g00220.1.sm.mkhc, Zpz_sc00761.1.g00190.1.am.mk, Zpz_sc01217.1.g00030.1.sm.mk, Zpz_sc03112.1.g00010.1.am.mk, Zpz_sc02228.1.g00090.1.am.mk, Zpz_sc01608.1.g00070.1.es.mkhc, Zpz_sc00124.1.g00600.1.sm.mk, Zpz_sc02393.1.g00070.1.sm.mkhc, Zpz_sc02621.1.g00110.1.am.mk, Zpz_sc03344.1.g00040.1.sm.mk, Zpz_sc00050.1.g00420.1.sm.mkhc, Zpz_sc00907.1.g00190.1.am.mkhc,
Zpz_sc02812.1.g00050.1.am.mkhc, Zpz_sc00395.1.g00320.1.sm.mkhc, Zpz_sc00088.1.g00340.1.sm.mkhc, Zpz_sc00013.1.g00020.1.sm.mkhc, Zpz_sc00171.1.g00360.1.sm.mkhc, Zpz_sc00146.1.g00580.1.sm.mkhc, Zpz_sc02902.1.g00100.1.sm.mk, Zpz_sc01266.1.g00070.1.sm.mkhc, Zpz_sc02197.1.g00010.1.am.mk, Zpz_sc01859.1.g00080.1.sm.mk, Zpz_sc01109.1.g00140.1.am.mkhc, Zpz_sc00907.1.g00110.1.sm.mkhc, Zpz_sc02964.1.g00110.1.sm.mk, Zpz_sc02563.1.g00050.1.sm.mk, Zpz_sc03049.1.g00020.1.sm.mkhc, Zpz_sc02463.1.g00150.1.sm.mkhc, Zpz_sc00322.1.g00600.1.sm.mk, Zpz_sc00080.1.g00210.1.sm.mkhc, Zpz_sc01701.1.g00060.1.sm.mkhc, Zpz_sc03062.1.g00040.1.sm.mkhc, Zpz_sc03072.1.g00020.1.sm.mkhc, Zpz_sc01633.1.g00120.1.am.mk, Zpz_sc00745.1.g00250.1.sm.mkhc, Zpz_sc00553.1.g00150.1.am.mk, Zpz_sc01745.1.g00050.1.am.mk,
Zpz_sc01860.1.g00020.1.sm.mkhc, Zpz_sc01616.1.g00010.1.am.mk, Zpz_sc00092.1.g00210.1.sm.mkhc, Zpz_sc00778.1.g00010.1.am.mk, Zpz_sc01413.1.g00030.1.sm.mkhc, Zpz_sc01559.1.g00210.1.sm.mkhc, Zpz_sc01012.1.g00050.1.sm.mk, Zpz_sc04009.1.g00050.1.es.mkhc, Zpz_sc00668.1.g00110.1.sm.mkhc, Zpz_sc00157.1.g00510.1.am.mk, Zpz_sc04823.1.g00030.1.am.mk, Zpz_sc00001.1.g00990.1.sm.mkhc, Zpz_sc00322.1.g00570.1.sm.mkhc, Zpz_sc03495.1.g00040.1.sm.mkhc, Zpz_sc00394.1.g00230.1.sm.mk, Zpz_sc05026.1.g00010.1.am.mk, Zpz_sc02153.1.g00150.1.am.mk, Zpz_sc02920.1.g00060.1.sm.mkhc, Zpz_sc00617.1.g00030.1.am.mk, Zpz_sc00001.1.g00240.1.am.mkhc, Zpz_sc00411.1.g00040.1.am.mk, Zpz_sc01298.1.g00190.1.sm.mkhc, Zpz_sc00031.1.g00770.1.sm.mk, Zpz_sc00236.1.g00300.1.sm.mk, Zpz_sc00195.1.g00140.1.sm.mkhc,
Zpz_sc01957.1.g00030.1.sm.mkhc, Zpz_sc01051.1.g00140.1.sm.mkhc, Zpz_sc01309.1.g00080.1.sm.mkhc, Zpz_sc00292.1.g00200.1.sm.mkhc, Zpz_sc00841.1.g00070.1.sm.mkhc, Zpz_sc00395.1.g00070.1.am.mk, Zpz_sc01662.1.g00210.1.am.mk, Zpz_sc02688.1.g00070.1.sm.mkhc, Zpz_sc03840.1.g00010.1.am.mk, Zpz_sc00101.1.g00110.1.am.mk, Zpz_sc02419.1.g00080.1.am.mkhc, Zpz_sc00338.1.g00180.1.sm.mk, Zpz_sc01118.1.g00140.1.sm.mk, Zpz_sc02333.1.g00040.1.sm.mkhc, Zpz_sc02463.1.g00080.1.am.mk, Zpz_sc00145.1.g00050.1.am.mk, Zpz_sc02550.1.g00030.1.am.mk, Zpz_sc00079.1.g00450.1.sm.mk, Zpz_sc00486.1.g00060.1.sm.mk, Zpz_sc01070.1.g00100.1.sm.mkhc, Zpz_sc01996.1.g00130.1.am.mk, Zpz_sc01460.1.g00090.1.am.mkhc, Zpz_sc01694.1.g00180.1.sm.mkhc, Zpz_sc02646.1.g00020.1.am.mk, Zpz_sc01440.1.g00030.1.sm.mk,
Zpz_sc00849.1.g00040.1.sm.mk, Zpz_sc00084.1.g00070.1.sm.mk, Zpz_sc00528.1.g00150.1.sm.mk, Zpz_sc02378.1.g00050.1.am.mk, Zpz_sc00549.1.g00110.1.am.mk, Zpz_sc01243.1.g00040.1.am.mk, Zpz_sc00835.1.g00270.1.am.mk, Zpz_sc01746.1.g00050.1.am.mk, Zpz_sc02032.1.g00010.1.am.mk, Zpz_sc00859.1.g00070.1.sm.mk, Zpz_sc01248.1.g00110.1.am.mk, Zpz_sc03091.1.g00020.1.am.mk, Zpz_sc00588.1.g00330.1.am.mk, Zpz_sc01164.1.g00140.1.am.mk, Zpz_sc01874.1.g00050.1.am.mk, Zpz_sc00314.1.g00150.1.am.mk, Zpz_sc00694.1.g00110.1.sm.mkhc, Zpz_sc01808.1.g00160.1.sm.mkhc, Zpz_sc00310.1.g00250.1.am.mk, Zpz_sc01710.1.g00050.1.sm.mk, Zpz_sc01784.1.g00090.1.sm.mkhc, Zpz_sc00109.1.g00410.1.am.mk, Zpz_sc03125.1.g00030.1.sm.mk, Zpz_sc04086.1.g00010.1.am.mk, Zpz_sc00146.1.g00450.1.am.mk,
Zpz_sc00055.1.g00090.1.am.mk, Zpz_sc00175.1.g00170.1.am.mk, Zpz_sc00007.1.g01120.1.am.mk, Zpz_sc00952.1.g00130.1.am.mk, Zpz_sc00794.1.g00230.1.am.mk, Zpz_sc01862.1.g00160.1.am.mk, Zpz_sc03623.1.g00050.1.am.mk, Zpz_sc00838.1.g00090.1.sm.mk, Zpz_sc01619.1.g00080.1.sm.mkhc, Zpz_sc01161.1.g00150.1.am.mk, Zpz_sc04694.1.g00040.1.am.mk, Zpz_sc02978.1.g00090.1.am.mk, Zpz_sc02319.1.g00070.1.am.mk, Zpz_sc02677.1.g00050.1.am.mk, Zpz_sc00084.1.g00230.1.sm.mkhc, Zpz_sc00811.1.g00220.1.sm.mkhc, Zpz_sc02016.1.g00180.1.sm.mkhc, Zpz_sc01912.1.g00090.1.sm.mk, Zpz_sc00579.1.g00110.1.sm.mk, Zpz_sc00385.1.g00110.1.sm.mkhc, Zpz_sc00132.1.g00530.1.sm.mk, Zpz_sc00346.1.g00340.1.sm.mk, Zpz_sc00579.1.g00140.1.sm.mkhc, Zpz_sc04299.1.g00040.1.sm.mkhc, Zpz_sc00964.1.g00100.1.sm.mkhc,
Zpz_sc01175.1.g00120.1.sm.mk, Zpz_sc00713.1.g00010.1.sm.mk, Zpz_sc00875.1.g00020.1.am.mk, Zpz_sc03383.1.g00010.1.am.mk, Zpz_sc04877.1.g00010.1.am.mk, Zpz_sc00876.1.g00140.1.sm.mk, Zpz_sc00554.1.g00100.1.am.mk, Zpz_sc00220.1.g00340.1.am.mk, Zpz_sc03104.1.g00010.1.sm.mkhc, Zpz_sc02558.1.g00060.1.sm.mk, Zpz_sc00768.1.g00010.1.am.mk, Zpz_sc02522.1.g00040.1.sm.mkhc, Zpz_sc00629.1.g00080.1.sm.mk, Zpz_sc00957.1.g00120.1.sm.mkhc, Zpz_sc02048.1.g00050.1.sm.mkhc, Zpz_sc01729.1.g00040.1.sm.mkhc, Zpz_sc02109.1.g00080.1.sm.mkhc, Zpz_sc01098.1.g00200.1.sm.mk, Zpz_sc01774.1.g00020.1.sm.mkhc, Zpz_sc02775.1.g00030.1.sm.mkhc, Zpz_sc00036.1.g00080.1.am.mk, Zpz_sc00168.1.g00430.1.sm.mk, Zpz_sc01610.1.g00140.1.am.mkhc, Zpz_sc00532.1.g00170.1.am.mk, Zpz_sc01422.1.g00190.1.sm.mkhc,
Zpz_sc00387.1.g00010.1.sm.mk, Zpz_sc00298.1.g00250.1.am.mk, Zpz_sc01329.1.g00090.1.sm.mk, Zpz_sc02633.1.g00040.1.sm.mkhc, Zpz_sc00774.1.g00220.1.sm.mkhc, Zpz_sc02285.1.g00020.1.sm.mkhc, Zpz_sc01790.1.g00060.1.am.mk, Zpz_sc02717.1.g00010.1.am.mk, Zpz_sc00097.1.g00160.1.sm.mkhc, Zpz_sc00016.1.g00240.1.am.mk, Zpz_sc00785.1.g00200.1.sm.mkhc, Zpz_sc02118.1.g00160.1.am.mk, Zpz_sc01196.1.g00170.1.sm.mk, Zpz_sc00219.1.g00280.1.am.mk, Zpz_sc00709.1.g00050.1.am.mk, Zpz_sc00149.1.g00100.1.sm.mk, Zpz_sc00659.1.g00240.1.sm.mkhc, Zpz_sc01637.1.g00070.1.sm.mkhc, Zpz_sc02339.1.g00110.1.sm.mkhc, Zpz_sc02779.1.g00070.1.am.mk, Zpz_sc01431.1.g00190.1.sm.mk, Zpz_sc01010.1.g00040.1.am.mkhc, Zpz_sc00358.1.g00430.1.sm.mkhc, Zpz_sc03587.1.g00010.1.sm.mk, Zpz_sc00785.1.g00030.1.sm.mkhc,
Zpz_sc01990.1.g00020.1.am.mk, Zpz_sc03041.1.g00050.1.am.mk, Zpz_sc01211.1.g00270.1.am.mk, Zpz_sc00235.1.g00070.1.sm.mk, Zpz_sc00197.1.g00300.1.sm.mkhc, Zpz_sc01733.1.g00020.1.sm.mkhc, Zpz_sc01706.1.g00120.1.sm.mkhc, Zpz_sc00464.1.g00150.1.am.mk, Zpz_sc01465.1.g00120.1.sm.mkhc, Zpz_sc02806.1.g00010.1.am.mk, Zpz_sc04209.1.g00020.1.sm.mkhc, Zpz_sc00135.1.g00140.1.sm.mkhc, Zpz_sc00027.1.g00350.1.sm.mkhc, Zpz_sc00441.1.g00180.1.sm.mkhc, Zpz_sc00887.1.g00160.1.sm.mkhc, Zpz_sc00814.1.g00160.1.am.mkhc, Zpz_sc00393.1.g00100.1.sm.mk, Zpz_sc00033.1.g00040.1.am.mk, Zpz_sc00196.1.g00270.1.sm.mkhc, Zpz_sc00877.1.g00070.1.es.mkhc, Zpz_sc00001.1.g00770.1.sm.mk, Zpz_sc00990.1.g00160.1.sm.mk, Zpz_sc00015.1.g00480.1.sm.mk, Zpz_sc01932.1.g00120.1.sm.mk, Zpz_sc03854.1.g00040.1.am.mk,
Zpz_sc00016.1.g01280.1.am.mkhc, Zpz_sc01026.1.g00090.1.sm.mkhc, Zpz_sc00097.1.g00370.1.sm.mk, Zpz_sc00854.1.g00350.1.sm.mkhc, Zpz_sc03881.1.g00050.1.sm.mkhc, Zpz_sc00393.1.g00330.1.am.mkhc, Zpz_sc01829.1.g00060.1.sm.mk, Zpz_sc01292.1.g00130.1.sm.mk, Zpz_sc03399.1.g00030.1.sm.mk, Zpz_sc00529.1.g00390.1.sm.mkhc, Zpz_sc00784.1.g00130.1.sm.mkhc, Zpz_sc03750.1.g00010.1.es.mkhc, Zpz_sc00045.1.g00110.1.sm.mk, Zpz_sc00157.1.g00550.1.am.mk, Zpz_sc04364.1.g00040.1.am.mk, Zpz_sc00068.1.g00030.1.sm.mkhc, Zpz_sc00002.1.g00220.1.sm.mk, Zpz_sc01130.1.g00130.1.sm.mkhc, Zpz_sc00103.1.g00380.1.am.mk, Zpz_sc02171.1.g00080.1.sm.mk, Zpz_sc01164.1.g00150.1.sm.mkhc, Zpz_sc02197.1.g00080.1.sm.mk, Zpz_sc00843.1.g00110.1.sm.mkhc, Zpz_sc00896.1.g00050.1.am.mk, Zpz_sc04553.1.g00060.1.sm.mkhc,
Zpz_sc00192.1.g00430.1.sm.mk, Zpz_sc01084.1.g00070.1.am.mk, Zpz_sc04360.1.g00020.1.sm.mkhc, Zpz_sc01446.1.g00060.1.am.mk, Zpz_sc02985.1.g00040.1.am.mk, Zpz_sc01421.1.g00080.1.am.mk, Zpz_sc00797.1.g00200.1.sm.mkhc, Zpz_sc03897.1.g00020.1.am.mk, Zpz_sc01467.1.g00060.1.sm.mkhc, Zpz_sc00756.1.g00130.1.sm.mkhc, Zpz_sc02693.1.g00100.1.sm.mk, Zpz_sc00196.1.g00250.1.sm.mk, Zpz_sc00986.1.g00150.1.sm.mk, Zpz_sc02195.1.g00010.1.am.mk, Zpz_sc01178.1.g00150.1.sm.mkhc, Zpz_sc01271.1.g00260.1.sm.mkhc, Zpz_sc00633.1.g00100.1.am.mk, Zpz_sc00842.1.g00100.1.sm.mkhc, Zpz_sc03258.1.g00080.1.sm.mk, Zpz_sc00794.1.g00240.1.sm.mkhc, Zpz_sc01111.1.g00030.1.am.mk, Zpz_sc00109.1.g00420.1.am.mk, Zpz_sc01086.1.g00060.1.sm.mk, Zpz_sc00120.1.g00790.1.sm.mk, Zpz_sc00258.1.g00470.1.sm.mk,
Zpz_sc01408.1.g00090.1.am.mk, Zpz_sc00671.1.g00140.1.sm.mkhc, Zpz_sc02185.1.g00030.1.sm.mkhc, Zpz_sc03295.1.g00010.1.sm.mk, Zpz_sc00553.1.g00030.1.sm.mk, Zpz_sc00697.1.g00170.1.sm.mkhc, Zpz_sc01325.1.g00180.1.am.mk, Zpz_sc00793.1.g00010.1.am.mk, Zpz_sc00896.1.g00180.1.am.mk, Zpz_sc00539.1.g00100.1.am.mk, Zpz_sc02799.1.g00010.1.sm.mkhc, Zpz_sc02996.1.g00080.1.am.mk, Zpz_sc01027.1.g00030.1.am.mk, Zpz_sc02020.1.g00080.1.es.mkhc, Zpz_sc00060.1.g00810.1.sm.mkhc, Zpz_sc04400.1.g00030.1.am.mk, Zpz_sc01145.1.g00220.1.sm.mkhc, Zpz_sc01547.1.g00030.1.am.mkhc, Zpz_sc01722.1.g00050.1.am.mkhc, Zpz_sc01068.1.g00130.1.am.mk, Zpz_sc02692.1.g00050.1.sm.mkhc, Zpz_sc00074.1.g00200.1.am.mk, Zpz_sc00209.1.g00190.1.am.mk, Zpz_sc00365.1.g00100.1.am.mk, Zpz_sc00363.1.g00410.1.sm.mk,
Zpz_sc03942.1.g00030.1.am.mkhc, Zpz_sc00831.1.g00060.1.sm.mkhc, Zpz_sc00001.1.g01340.1.am.mk, Zpz_sc02316.1.g00110.1.am.mk, Zpz_sc01093.1.g00080.1.sm.mk, Zpz_sc00358.1.g00170.1.sm.mkhc, Zpz_sc01154.1.g00120.1.am.mk, Zpz_sc02434.1.g00060.1.sm.mkhc, Zpz_sc03047.1.g00070.1.am.mk, Zpz_sc01827.1.g00060.1.am.mkhc, Zpz_sc01387.1.g00220.1.am.mk, Zpz_sc01668.1.g00010.1.am.mk, Zpz_sc00013.1.g01230.1.sm.mk, Zpz_sc00155.1.g00280.1.sm.mkhc, Zpz_sc00169.1.g00180.1.am.mkhc, Zpz_sc01341.1.g00090.1.sm.mk, Zpz_sc00130.1.g00290.1.sm.mk, Zpz_sc02206.1.g00080.1.am.mk, Zpz_sc03477.1.g00060.1.sm.mk, Zpz_sc00196.1.g00430.1.sm.mk, Zpz_sc03566.1.g00020.1.am.mk, Zpz_sc00866.1.g00140.1.sm.mkhc, Zpz_sc02655.1.g00030.1.am.mkhc, Zpz_sc03999.1.g00050.1.am.mk, Zpz_sc00553.1.g00130.1.am.mk,
Zpz_sc00161.1.g00040.1.sm.mkhc, Zpz_sc00525.1.g00100.1.sm.mkhc, Zpz_sc01831.1.g00010.1.am.mk, Zpz_sc02359.1.g00100.1.sm.mkhc, Zpz_sc00107.1.g00210.1.sm.mkhc, Zpz_sc01998.1.g00030.1.sm.mk, Zpz_sc00155.1.g00450.1.sm.mkhc, Zpz_sc00169.1.g00140.1.am.mk, Zpz_sc03365.1.g00010.1.sm.mk, Zpz_sc00109.1.g00530.1.sm.mkhc, Zpz_sc01248.1.g00020.1.sm.mk, Zpz_sc02547.1.g00020.1.sm.mkhc, Zpz_sc02021.1.g00110.1.am.mk, Zpz_sc01013.1.g00140.1.am.mkhc, Zpz_sc01299.1.g00170.1.sm.mk, Zpz_sc00699.1.g00210.1.am.mkhc, Zpz_sc03750.1.g00040.1.am.mk, Zpz_sc03700.1.g00010.1.sm.mkhc, Zpz_sc00563.1.g00070.1.am.mk, Zpz_sc01277.1.g00060.1.sm.mkhc, Zpz_sc02344.1.g00080.1.sm.mkhc, Zpz_sc02953.1.g00010.1.am.mk, Zpz_sc03825.1.g00020.1.am.mk, Zpz_sc01645.1.g00060.1.am.mk, Zpz_sc00081.1.g00150.1.sm.mk,
Zpz_sc02996.1.g00090.1.am.mk, Zpz_sc00470.1.g00250.1.am.mk, Zpz_sc02664.1.g00040.1.am.mkhc, Zpz_sc01168.1.g00210.1.sm.mkhc, Zpz_sc00062.1.g00090.1.am.mk, Zpz_sc00433.1.g00190.1.sm.mkhc, Zpz_sc00183.1.g00180.1.sm.mkhc, Zpz_sc02658.1.g00020.1.am.mk, Zpz_sc00194.1.g00460.1.am.mk, Zpz_sc04913.1.g00040.1.sm.mkhc, Zpz_sc00033.1.g00120.1.am.mk, Zpz_sc00010.1.g00440.1.sm.mkhc, Zpz_sc01269.1.g00110.1.am.mk, Zpz_sc02372.1.g00080.1.sm.mk, Zpz_sc04008.1.g00060.1.sm.mkhc, Zpz_sc00020.1.g00630.1.am.mk, Zpz_sc00109.1.g00340.1.sm.mkhc, Zpz_sc00223.1.g00050.1.sm.mk, Zpz_sc03944.1.g00070.1.sm.mkhc, Zpz_sc02088.1.g00100.1.sm.mkhc, Zpz_sc00313.1.g00110.1.am.mk, Zpz_sc00086.1.g00090.1.am.mk, Zpz_sc01182.1.g00140.1.am.mk, Zpz_sc02010.1.g00050.1.sm.mkhc, Zpz_sc00327.1.g00040.1.sm.mk,
Zpz_sc00032.1.g00830.1.am.mk, Zpz_sc00957.1.g00150.1.sm.mkhc, Zpz_sc00965.1.g00090.1.sm.mkhc, Zpz_sc00631.1.g00270.1.es.mkhc, Zpz_sc01414.1.g00060.1.sm.mk, Zpz_sc02084.1.g00040.1.sm.mkhc, Zpz_sc00418.1.g00010.1.am.mk, Zpz_sc00240.1.g00080.1.sm.mk, Zpz_sc02378.1.g00060.1.sm.mkhc, Zpz_sc00242.1.g00390.1.sm.mkhc, Zpz_sc00928.1.g00100.1.am.mkhc, Zpz_sc02947.1.g00030.1.sm.mk, Zpz_sc00541.1.g00100.1.sm.mkhc, Zpz_sc00964.1.g00250.1.sm.mk, Zpz_sc00347.1.g00290.1.sm.mkhc, Zpz_sc00018.1.g00200.1.sm.mk, Zpz_sc01283.1.g00040.1.sm.mk, Zpz_sc00340.1.g00020.1.am.mk, Zpz_sc00003.1.g00410.1.am.mk, Zpz_sc00234.1.g00340.1.am.mk, Zpz_sc01761.1.g00080.1.am.mk, Zpz_sc02028.1.g00050.1.am.mkhc, Zpz_sc00559.1.g00220.1.am.mk, Zpz_sc02339.1.g00100.1.am.mk, Zpz_sc00088.1.g00390.1.am.mkhc,
Zpz_sc01723.1.g00120.1.sm.mk, Zpz_sc00650.1.g00330.1.am.mk, Zpz_sc03330.1.g00040.1.sm.mkhc, Zpz_sc00289.1.g00360.1.es.mkhc, Zpz_sc00927.1.g00240.1.sm.mkhc, Zpz_sc04046.1.g00020.1.sm.mk, Zpz_sc01859.1.g00050.1.sm.mkhc, Zpz_sc03306.1.g00070.1.am.mk, Zpz_sc02102.1.g00070.1.sm.mkhc, Zpz_sc00859.1.g00170.1.sm.mkhc, Zpz_sc03722.1.g00010.1.am.mk, Zpz_sc00014.1.g00450.1.am.mk, Zpz_sc00278.1.g00110.1.am.mk, Zpz_sc00018.1.g00380.1.am.mk, Zpz_sc03711.1.g00070.1.sm.mkhc, Zpz_sc00024.1.g00440.1.sm.mkhc, Zpz_sc00764.1.g00190.1.am.mk, Zpz_sc00186.1.g00220.1.am.mk, Zpz_sc00016.1.g00120.1.sm.mk, Zpz_sc00030.1.g00660.1.sm.mk, Zpz_sc01210.1.g00140.1.am.mk, Zpz_sc00046.1.g00760.1.sm.mkhc, Zpz_sc02613.1.g00020.1.am.mk, Zpz_sc01689.1.g00140.1.am.mkhc, Zpz_sc00525.1.g00020.1.sm.mkhc,
Zpz_sc01821.1.g00030.1.sm.mkhc, Zpz_sc02353.1.g00060.1.sm.mkhc, Zpz_sc01241.1.g00160.1.am.mk, Zpz_sc00273.1.g00080.1.sm.mkhc, Zpz_sc01230.1.g00190.1.sm.mkhc, Zpz_sc00245.1.g00150.1.am.mk, Zpz_sc00435.1.g00430.1.sm.mkhc, Zpz_sc00128.1.g00100.1.sm.mkhc, Zpz_sc01032.1.g00030.1.am.mkhc, Zpz_sc00318.1.g00210.1.sm.mkhc, Zpz_sc01305.1.g00050.1.sm.mkhc, Zpz_sc00732.1.g00110.1.sm.mkhc, Zpz_sc00315.1.g00370.1.sm.mkhc, Zpz_sc00160.1.g00040.1.am.mk, Zpz_sc00699.1.g00360.1.sm.mkhc, Zpz_sc00900.1.g00180.1.am.mkhc, Zpz_sc01771.1.g00050.1.sm.mkhc, Zpz_sc00281.1.g00340.1.sm.mk, Zpz_sc03776.1.g00010.1.am.mk, Zpz_sc00168.1.g00690.1.sm.mkhc, Zpz_sc00274.1.g00110.1.am.mkhc, Zpz_sc01187.1.g00100.1.sm.mk, Zpz_sc01087.1.g00190.1.sm.mkhc, Zpz_sc03452.1.g00020.1.sm.mk, Zpz_sc01420.1.g00040.1.sm.mk,
Zpz_sc00760.1.g00230.1.sm.mk, Zpz_sc00462.1.g00140.1.sm.mk, Zpz_sc03305.1.g00060.1.am.mk, Zpz_sc01021.1.g00040.1.am.mk, Zpz_sc00023.1.g00110.1.am.mk, Zpz_sc00435.1.g00310.1.am.mkhc, Zpz_sc02785.1.g00030.1.am.mk, Zpz_sc00592.1.g00140.1.am.mk, Zpz_sc00896.1.g00110.1.sm.mkhc, Zpz_sc02679.1.g00100.1.sm.mk, Zpz_sc01676.1.g00120.1.sm.mkhc, Zpz_sc00764.1.g00300.1.am.mk, Zpz_sc00017.1.g00750.1.sm.mkhc, Zpz_sc02051.1.g00020.1.am.mkhc, Zpz_sc00497.1.g00280.1.sm.mk, Zpz_sc00124.1.g00180.1.sm.mk, Zpz_sc02088.1.g00080.1.sm.mk, Zpz_sc01712.1.g00080.1.sm.mkhc, Zpz_sc00780.1.g00210.1.am.mk, Zpz_sc00502.1.g00010.1.am.mk, Zpz_sc00313.1.g00180.1.sm.mk, Zpz_sc00443.1.g00170.1.sm.mkhc, Zpz_sc00777.1.g00030.1.sm.mk, Zpz_sc01230.1.g00240.1.am.mk, Zpz_sc00121.1.g00240.1.sm.mk,
Zpz_sc01226.1.g00080.1.sm.mk, Zpz_sc00382.1.g00260.1.am.mk, Zpz_sc01104.1.g00180.1.sm.mkhc, Zpz_sc00298.1.g00280.1.am.mkhc, Zpz_sc03261.1.g00040.1.sm.mkhc, Zpz_sc00154.1.g00250.1.sm.mk, Zpz_sc00031.1.g00360.1.sm.mk, Zpz_sc00780.1.g00310.1.am.mk, Zpz_sc00210.1.g00190.1.sm.mkhc, Zpz_sc00146.1.g00550.1.sm.mkhc, Zpz_sc00180.1.g00060.1.sm.mkhc, Zpz_sc00567.1.g00140.1.sm.mkhc, Zpz_sc02138.1.g00050.1.am.mk, Zpz_sc01860.1.g00090.1.es.mkhc, Zpz_sc01069.1.g00130.1.am.mk, Zpz_sc00105.1.g00090.1.sm.mkhc, Zpz_sc01345.1.g00080.1.sm.mkhc, Zpz_sc02060.1.g00030.1.sm.mk, Zpz_sc02870.1.g00080.1.am.mk, Zpz_sc00315.1.g00050.1.sm.mkhc, Zpz_sc00865.1.g00080.1.sm.mkhc, Zpz_sc00745.1.g00260.1.am.mkhc, Zpz_sc01202.1.g00070.1.am.mk, Zpz_sc00157.1.g00050.1.sm.mk, Zpz_sc00584.1.g00130.1.sm.mkhc,
Zpz_sc01775.1.g00010.1.am.mk, Zpz_sc00842.1.g00120.1.am.mk, Zpz_sc00530.1.g00260.1.sm.mk, Zpz_sc02198.1.g00050.1.am.mk, Zpz_sc01819.1.g00100.1.sm.mkhc, Zpz_sc03256.1.g00030.1.am.mk, Zpz_sc02073.1.g00080.1.sm.mkhc, Zpz_sc00448.1.g00150.1.am.mk, Zpz_sc00286.1.g00370.1.am.mkhc, Zpz_sc00042.1.g00440.1.am.mk, Zpz_sc00527.1.g00390.1.am.mk, Zpz_sc00016.1.g00040.1.am.mk, Zpz_sc01088.1.g00190.1.am.mkhc, Zpz_sc00164.1.g00240.1.am.mkhc, Zpz_sc00421.1.g00390.1.sm.mkhc, Zpz_sc01536.1.g00120.1.sm.mkhc, Zpz_sc00765.1.g00170.1.sm.mkhc, Zpz_sc03582.1.g00100.1.am.mk, Zpz_sc00166.1.g00030.1.am.mk, Zpz_sc00518.1.g00120.1.am.mk, Zpz_sc00026.1.g00510.1.sm.mk, Zpz_sc00616.1.g00070.1.sm.mk, Zpz_sc01028.1.g00110.1.sm.mkhc, Zpz_sc00088.1.g00380.1.am.mk, Zpz_sc02761.1.g00030.1.sm.mkhc,
Zpz_sc01463.1.g00060.1.sm.mk, Zpz_sc03525.1.g00030.1.sm.mkhc, Zpz_sc00313.1.g00160.1.sm.mkhc, Zpz_sc01202.1.g00110.1.sm.mkhc, Zpz_sc01916.1.g00110.1.sm.mk, Zpz_sc00388.1.g00070.1.am.mk, Zpz_sc01557.1.g00020.1.sm.mk, Zpz_sc01047.1.g00140.1.am.mk, Zpz_sc00565.1.g00300.1.sm.mkhc, Zpz_sc00534.1.g00230.1.sm.mk, Zpz_sc00115.1.g00410.1.sm.mk, Zpz_sc02904.1.g00060.1.es.mkhc, Zpz_sc00361.1.g00060.1.sm.mk, Zpz_sc00243.1.g00180.1.sm.mk, Zpz_sc03501.1.g00050.1.sm.mk, Zpz_sc02758.1.g00040.1.sm.mkhc, Zpz_sc00029.1.g00860.1.sm.mkhc, Zpz_sc00707.1.g00110.1.am.mk, Zpz_sc00032.1.g00770.1.am.mk, Zpz_sc00119.1.g00300.1.sm.mkhc, Zpz_sc00865.1.g00180.1.am.mk, Zpz_sc01080.1.g00250.1.am.mk, Zpz_sc00411.1.g00070.1.am.mkhc, Zpz_sc00017.1.g00090.1.am.mk, Zpz_sc03408.1.g00050.1.am.mk,
Zpz_sc00769.1.g00180.1.sm.mk, Zpz_sc00090.1.g00610.1.sm.mkhc, Zpz_sc00003.1.g02120.1.am.mk, Zpz_sc00793.1.g00190.1.sm.mkhc, Zpz_sc00491.1.g00330.1.sm.mkhc, Zpz_sc01192.1.g00240.1.sm.mk, Zpz_sc01468.1.g00110.1.sm.mkhc, Zpz_sc02837.1.g00040.1.sm.mkhc, Zpz_sc00018.1.g00450.1.sm.mk, Zpz_sc01140.1.g00110.1.sm.mkhc, Zpz_sc01655.1.g00100.1.am.mk, Zpz_sc00614.1.g00100.1.am.mk, Zpz_sc04020.1.g00060.1.am.mk, Zpz_sc01322.1.g00220.1.es.mkhc, Zpz_sc03281.1.g00070.1.am.mk, Zpz_sc00691.1.g00090.1.am.mkhc, Zpz_sc00148.1.g00550.1.sm.mkhc, Zpz_sc00036.1.g00880.1.sm.mkhc, Zpz_sc00168.1.g00360.1.sm.mk, Zpz_sc00002.1.g01590.1.sm.mkhc, Zpz_sc02699.1.g00020.1.sm.mk, Zpz_sc04021.1.g00030.1.am.mk, Zpz_sc00200.1.g00450.1.sm.mk, Zpz_sc01260.1.g00100.1.am.mkhc, Zpz_sc02783.1.g00020.1.am.mk,
Zpz_sc03278.1.g00020.1.am.mk, Zpz_sc00027.1.g00450.1.sm.mkhc, Zpz_sc00918.1.g00050.1.am.mkhc, Zpz_sc00115.1.g00320.1.sm.mk, Zpz_sc02259.1.g00130.1.am.mk, Zpz_sc00013.1.g01280.1.sm.mk, Zpz_sc00868.1.g00120.1.am.mkhc, Zpz_sc00539.1.g00350.1.am.mkhc, Zpz_sc00035.1.g00430.1.sm.mkhc, Zpz_sc00083.1.g00250.1.sm.mkhc, Zpz_sc01124.1.g00040.1.sm.mk, Zpz_sc01032.1.g00090.1.sm.mkhc, Zpz_sc00117.1.g00110.1.sm.mkhc, Zpz_sc00738.1.g00060.1.sm.mkhc, Zpz_sc00826.1.g00010.1.sm.mk, Zpz_sc00717.1.g00250.1.sm.mk, Zpz_sc03710.1.g00020.1.sm.mkhc, Zpz_sc00157.1.g00630.1.am.mkhc, Zpz_sc02706.1.g00030.1.am.mk, Zpz_sc00017.1.g00410.1.sm.mk, Zpz_sc03678.1.g00020.1.sm.mkhc, Zpz_sc02495.1.g00070.1.sm.mk, Zpz_sc01508.1.g00020.1.es.mkhc, Zpz_sc02131.1.g00040.1.am.mk, Zpz_sc00361.1.g00420.1.am.mk,
Zpz_sc01469.1.g00050.1.sm.mkhc, Zpz_sc02694.1.g00100.1.am.mk, Zpz_sc01517.1.g00030.1.sm.mkhc, Zpz_sc00567.1.g00180.1.am.mk, Zpz_sc00232.1.g00480.1.sm.mkhc, Zpz_sc00194.1.g00110.1.am.mk, Zpz_sc00045.1.g00430.1.sm.mkhc, Zpz_sc02493.1.g00070.1.am.mk, Zpz_sc00533.1.g00110.1.am.mk, Zpz_sc01402.1.g00010.1.am.mk, Zpz_sc02108.1.g00110.1.sm.mkhc, Zpz_sc00058.1.g00150.1.am.mk, Zpz_sc00009.1.g00300.1.sm.mkhc, Zpz_sc00200.1.g00030.1.sm.mkhc, Zpz_sc01951.1.g00040.1.sm.mkhc, Zpz_sc02281.1.g00090.1.sm.mkhc, Zpz_sc04850.1.g00010.1.sm.mkhc, Zpz_sc00593.1.g00020.1.sm.mk, Zpz_sc02922.1.g00040.1.sm.mk, Zpz_sc00491.1.g00210.1.am.mk, Zpz_sc00053.1.g00250.1.am.mkhc, Zpz_sc00181.1.g00320.1.sm.mk, Zpz_sc00027.1.g00050.1.am.mk, Zpz_sc00092.1.g00470.1.am.mkhc, Zpz_sc02141.1.g00080.1.sm.mkhc,
Zpz_sc00529.1.g00100.1.sm.mkhc, Zpz_sc01269.1.g00200.1.am.mk, Zpz_sc00046.1.g01030.1.sm.mkhc, Zpz_sc00138.1.g00150.1.sm.mkhc, Zpz_sc02833.1.g00060.1.am.mk, Zpz_sc00315.1.g00270.1.sm.mkhc, Zpz_sc00817.1.g00190.1.sm.mk, Zpz_sc04215.1.g00050.1.am.mk, Zpz_sc01256.1.g00090.1.sm.mkhc, Zpz_sc00419.1.g00130.1.am.mkhc, Zpz_sc00236.1.g00120.1.am.mkhc, Zpz_sc00001.1.g00200.1.am.mk, Zpz_sc00812.1.g00020.1.am.mk, Zpz_sc00775.1.g00190.1.sm.mkhc, Zpz_sc00406.1.g00440.1.sm.mkhc, Zpz_sc00670.1.g00130.1.sm.mkhc, Zpz_sc00120.1.g00610.1.sm.mkhc, Zpz_sc00697.1.g00020.1.sm.mk, Zpz_sc00001.1.g01770.1.sm.mkhc, Zpz_sc00181.1.g00350.1.sm.mk, Zpz_sc00015.1.g00390.1.sm.mk, Zpz_sc00661.1.g00390.1.sm.mkhc, Zpz_sc01700.1.g00070.1.sm.mk, Zpz_sc00141.1.g00210.1.sm.mk, Zpz_sc01188.1.g00160.1.am.mk,
Zpz_sc00055.1.g00240.1.am.mkhc, Zpz_sc00581.1.g00210.1.sm.mk, Zpz_sc00627.1.g00020.1.am.mk, Zpz_sc00290.1.g00210.1.sm.mk, Zpz_sc04077.1.g00010.1.sm.mk, Zpz_sc04670.1.g00030.1.sm.mk, Zpz_sc00210.1.g00500.1.am.mk, Zpz_sc00018.1.g00660.1.sm.mk, Zpz_sc00232.1.g00100.1.am.mk, Zpz_sc00187.1.g00540.1.am.mkhc, Zpz_sc00533.1.g00120.1.am.mk, Zpz_sc01515.1.g00100.1.sm.mkhc, Zpz_sc00150.1.g00230.1.am.mk, Zpz_sc03922.1.g00010.1.am.mk, Zpz_sc00903.1.g00010.1.am.mk, Zpz_sc00003.1.g00770.1.am.mk, Zpz_sc00143.1.g00120.1.sm.mkhc, Zpz_sc00697.1.g00160.1.sm.mk, Zpz_sc00730.1.g00270.1.am.mk, Zpz_sc01096.1.g00120.1.sm.mkhc, Zpz_sc02575.1.g00020.1.sm.mkhc, Zpz_sc00096.1.g00250.1.sm.mkhc, Zpz_sc00145.1.g00400.1.am.mk, Zpz_sc04905.1.g00040.1.sm.mkhc, Zpz_sc00001.1.g02560.1.am.mkhc,
Zpz_sc00020.1.g00960.1.sm.mk, Zpz_sc00506.1.g00180.1.sm.mk, Zpz_sc00838.1.g00260.1.sm.mkhc, Zpz_sc01215.1.g00120.1.am.mk, Zpz_sc00254.1.g00170.1.sm.mkhc, Zpz_sc00466.1.g00260.1.sm.mkhc, Zpz_sc00636.1.g00010.1.sm.mkhc, Zpz_sc00115.1.g00230.1.am.mk, Zpz_sc01411.1.g00100.1.sm.mkhc, Zpz_sc01623.1.g00070.1.sm.mkhc, Zpz_sc01485.1.g00090.1.sm.mk, Zpz_sc02201.1.g00050.1.sm.mk, Zpz_sc03868.1.g00030.1.am.mkhc, Zpz_sc00533.1.g00290.1.am.mk, Zpz_sc03174.1.g00080.1.sm.mk, Zpz_sc00604.1.g00010.1.sm.mk, Zpz_sc00543.1.g00130.1.am.mk, Zpz_sc02508.1.g00110.1.am.mk, Zpz_sc01602.1.g00010.1.sm.mk, Zpz_sc03582.1.g00030.1.am.mk, Zpz_sc00246.1.g00290.1.am.mk, Zpz_sc00435.1.g00260.1.sm.mkhc, Zpz_sc00588.1.g00180.1.am.mk, Zpz_sc01783.1.g00080.1.sm.mkhc, Zpz_sc03909.1.g00030.1.sm.mk,
Zpz_sc00022.1.g00310.1.sm.mkhc, Zpz_sc00017.1.g01430.1.sm.mkhc, Zpz_sc02185.1.g00100.1.sm.mkhc, Zpz_sc00952.1.g00030.1.sm.mkhc, Zpz_sc00580.1.g00300.1.sm.mkhc, Zpz_sc01982.1.g00100.1.am.mk, Zpz_sc00130.1.g00630.1.am.mk, Zpz_sc02361.1.g00080.1.sm.mk, Zpz_sc03365.1.g00060.1.am.mk, Zpz_sc00465.1.g00070.1.sm.mk, Zpz_sc02171.1.g00090.1.sm.mk, Zpz_sc00281.1.g00240.1.am.mk, Zpz_sc01354.1.g00060.1.sm.mkhc, Zpz_sc00027.1.g00420.1.am.mk, Zpz_sc01619.1.g00060.1.sm.mk, Zpz_sc00592.1.g00230.1.sm.mk, Zpz_sc00150.1.g00460.1.am.mk, Zpz_sc02130.1.g00100.1.sm.mkhc, Zpz_sc00047.1.g00350.1.sm.mkhc, Zpz_sc00697.1.g00230.1.sm.mk, Zpz_sc00274.1.g00080.1.sm.mkhc, Zpz_sc00889.1.g00100.1.sm.mkhc, Zpz_sc01405.1.g00080.1.sm.mk, Zpz_sc02860.1.g00070.1.am.mk, Zpz_sc00472.1.g00220.1.am.mk,
Zpz_sc01682.1.g00090.1.am.mk, Zpz_sc00014.1.g00120.1.am.mk, Zpz_sc01417.1.g00180.1.sm.mk, Zpz_sc01629.1.g00070.1.sm.mk, Zpz_sc03548.1.g00030.1.sm.mkhc, Zpz_sc02998.1.g00030.1.am.mk, Zpz_sc00547.1.g00020.1.am.mk, Zpz_sc01860.1.g00100.1.sm.mkhc, Zpz_sc01439.1.g00050.1.sm.mkhc, Zpz_sc00894.1.g00060.1.am.mkhc, Zpz_sc00108.1.g00540.1.sm.mkhc, Zpz_sc02317.1.g00070.1.sm.mkhc, Zpz_sc03164.1.g00020.1.am.mkhc, Zpz_sc02348.1.g00050.1.am.mk, Zpz_sc00306.1.g00230.1.am.mkhc, Zpz_sc01527.1.g00070.1.sm.mkhc, Zpz_sc00351.1.g00270.1.sm.mk, Zpz_sc03118.1.g00050.1.sm.mk, Zpz_sc00286.1.g00400.1.sm.mkhc, Zpz_sc00109.1.g00570.1.sm.mkhc, Zpz_sc00445.1.g00340.1.sm.mk, Zpz_sc00079.1.g00610.1.sm.mk, Zpz_sc00834.1.g00170.1.am.mkhc, Zpz_sc03187.1.g00020.1.sm.mkhc, Zpz_sc00811.1.g00150.1.sm.mk,
Zpz_sc04764.1.g00020.1.sm.mkhc, Zpz_sc01993.1.g00050.1.sm.mkhc, Zpz_sc00037.1.g00190.1.sm.mkhc, Zpz_sc00228.1.g00110.1.sm.mkhc, Zpz_sc00647.1.g00090.1.am.mk, Zpz_sc05021.1.g00010.1.sm.mk, Zpz_sc00565.1.g00420.1.sm.mk, Zpz_sc00280.1.g00040.1.am.mk, Zpz_sc03246.1.g00060.1.am.mk, Zpz_sc00556.1.g00190.1.sm.mkhc, Zpz_sc00829.1.g00130.1.sm.mkhc, Zpz_sc00215.1.g00040.1.am.mk, Zpz_sc02007.1.g00040.1.sm.mkhc, Zpz_sc00466.1.g00060.1.sm.mkhc, Zpz_sc01074.1.g00010.1.am.mk, Zpz_sc04737.1.g00010.1.sm.mk, Zpz_sc01536.1.g00030.1.am.mkhc, Zpz_sc02354.1.g00010.1.am.mk, Zpz_sc00476.1.g00120.1.sm.mk, Zpz_sc00556.1.g00170.1.sm.mk, Zpz_sc02405.1.g00030.1.am.mk, Zpz_sc01496.1.g00010.1.sm.mk
